# Drug metabolism - cytochrome P450 - Panulirus ornatus (ornate spiny lobster)
KEGG pathway porn00982
Organism: Panulirus ornatus (ornate spiny lobster) (Eukaryotes > Animals > other Arthropods > Crustaceans)
The steps and any description are KEGG's general ones. This genome's genes are matched to them by orthology.
Only part of this genome's gene assignments is listed here.
Class: Metabolism > Xenobiotics biodegradation and metabolism

[Reactions]
  Morphine (BAN) => Morphine-3-glucuronide. Morphine + UDP-glucuronate <=> Morphine-3-glucuronide + UDP (R08262, EC 2.4.1.17). Catalysed by glucuronosyltransferase: 139760160, 139761727.
  Morphine (BAN) => Morphine-6-glucuronide. Morphine + UDP-glucuronate <=> Morphine-6-glucuronide + UDP (R08263, EC 2.4.1.17). Catalysed by glucuronosyltransferase: 139760160, 139761727.
  Codeine (USP) => Codeine-6-glucuronide. UDP-glucuronate + Codeine <=> UDP + Codeine-6-glucuronide (R08261, EC 2.4.1.17). Catalysed by glucuronosyltransferase: 139760160, 139761727.
  Aldophosphamide => 4-Glutathionyl cyclophosphamide. Aldophosphamide + Glutathione <=> 4-Glutathionyl cyclophosphamide + H2O (R08280, EC 2.5.1.18). Catalysed by prostaglandin-H2 D-isomerase / glutathione transferase: 139765003; glutathione S-transferase kappa 1: 139763082.
  Aldophosphamide => Alcophosphamide. Aldophosphamide + NADH + H+ <=> Alcophosphamide + NAD+ (R08281, EC 1.1.1.1). Catalysed by S-(hydroxymethyl)glutathione dehydrogenase / alcohol dehydrogenase: Fdh (139747234).
  Aldophosphamide => Carboxyphosphamide. Aldophosphamide + NAD+ + H2O <=> Carboxyphosphamide + NADH + H+ (R08282, EC 1.2.1.5). Catalysed by aldehyde dehydrogenase (NAD(P)+): 139746628, 139756006.
  Aldophosphamide => Carboxyphosphamide. Aldophosphamide + NADP+ + H2O <=> Carboxyphosphamide + NADPH + H+ (R08283, EC 1.2.1.5). Catalysed by aldehyde dehydrogenase (NAD(P)+): 139746628, 139756006.
  2-Phenyl-1,3-propanediol monocarbamate => 3-Carbamoyl-2-phenylpropionaldehyde. 2-Phenyl-1,3-propanediol monocarbamate + NAD+ <=> 3-Carbamoyl-2-phenylpropionaldehyde + NADH + H+ (R08306, EC 1.1.1.1). Catalysed by S-(hydroxymethyl)glutathione dehydrogenase / alcohol dehydrogenase: Fdh.
  3-Carbamoyl-2-phenylpropionaldehyde => 3-Carbamoyl-2-phenylpropionic acid. 3-Carbamoyl-2-phenylpropionaldehyde + NAD+ + H2O <=> 3-Carbamoyl-2-phenylpropionic acid + NADH + H+ (R08307, EC 1.2.1.5). Catalysed by aldehyde dehydrogenase (NAD(P)+): 139746628, 139756006.
  4-Hydroxy-5-phenyltetrahydro-1,3-oxazin-2-one => 5-Phenyl-1,3-oxazinane-2,4-dione. 4-Hydroxy-5-phenyltetrahydro-1,3-oxazin-2-one + NAD+ <=> 5-Phenyl-1,3-oxazinane-2,4-dione + NADH + H+ (R08310, EC 1.1.1.1). Catalysed by S-(hydroxymethyl)glutathione dehydrogenase / alcohol dehydrogenase: Fdh.
